# Sulfur metabolism - Bacillus aerophilus
KEGG pathway baer00920
Organism: Bacillus aerophilus (Prokaryotes > Bacteria > Bacilli > Bacillus)
Projected from a reference pathway through KEGG orthologs, so not all of it need apply to this organism.
Class: Metabolism > Energy metabolism

[Assimilatory sulfate reduction, sulfate => H2S (module M00176, complete in this genome)]
(1) Sulfate <=> Adenylyl sulfate. ATP + Sulfate <=> Diphosphate + Adenylyl sulfate (R00529, EC 2.7.7.4). Catalysed by sulfate adenylyltransferase: sat (BAE_15185).
(2) Adenylyl sulfate => 3'-Phosphoadenylyl sulfate. ATP + Adenylyl sulfate <=> ADP + 3'-Phosphoadenylyl sulfate (R00509, EC 2.7.1.25). Catalysed by adenylylsulfate kinase: cysC (BAE_15190).
(3) 3'-Phosphoadenylyl sulfate => Sulfite. Thioredoxin + 3'-Phosphoadenylyl sulfate <=> Thioredoxin disulfide + Sulfite + Adenosine 3',5'-bisphosphate (R02021, EC 1.8.4.8). Catalysed by phosphoadenosine phosphosulfate reductase: BAE_15175.
(4) Sulfite <=> Hydrogen sulfide. Hydrogen sulfide + 3 NADP+ + 3 H2O <=> Sulfite + 3 NADPH + 3 H+ (R00858, EC 1.8.1.2). Catalysed by sulfite reductase (NADPH) flavoprotein alpha-component: BAE_16755; sulfite reductase (NADPH) hemoprotein beta-component: BAE_16760.

[Cysteine biosynthesis, serine => cysteine (module M00021, complete in this genome)]
(1) L-Serine => O-Acetyl-L-serine. L-Serine + Acetyl-CoA <=> O-Acetyl-L-serine + CoA (R00586, EC 2.3.1.30). Catalysed by serine O-acetyltransferase: cysE (BAE_08155), BAE_12995.
(2) O-Acetyl-L-serine + Hydrogen sulfide => L-Cysteine. O-Acetyl-L-serine + Hydrogen sulfide <=> L-Cysteine + Acetate (R00897, EC 2.5.1.47). Catalysed by cysteine synthase: cysK (BAE_01730), cysK (BAE_07980).

[Further reactions]
3'-Phosphoadenylyl sulfate => Adenylyl sulfate. 3'-Phosphoadenylyl sulfate + H2O <=> Adenylyl sulfate + Orthophosphate (R00508, EC 3.1.3.7). Catalysed by bifunctional oligoribonuclease and PAP phosphatase NrnA: BAE_01315.
O-Succinyl-L-homoserine + Hydrogen sulfide => Succinate + L-Homocysteine. O-Succinyl-L-homoserine + Hydrogen sulfide <=> L-Homocysteine + Succinate (R01288, EC 2.5.1.48). Catalysed by cystathionine gamma-synthase: BAE_13515.
L-Homocysteine => Hydrogen sulfide. L-Homocysteine + H2O <=> Hydrogen sulfide + Ammonia + 2-Oxobutanoate (R01283, EC 4.4.1.2). Catalysed by cystathionine gamma-lyase / homocysteine desulfhydrase: BAE_00305.
L-Homoserine => O-Succinyl-L-homoserine. Succinyl-CoA + L-Homoserine <=> CoA + O-Succinyl-L-homoserine (R01777, EC 2.3.1.46). Catalysed by homoserine O-succinyltransferase/O-acetyltransferase: BAE_17520.
Alkanesulfonate => Sulfite. Alkanesulfonate + Reduced FMN + Oxygen <=> Aldehyde + FMN + Sulfite + H2O (R07210, EC 1.14.14.5). Catalysed by alkanesulfonate monooxygenase: ssuD (BAE_12075).
Methanesulfonic acid => Sulfite. Methanesulfonic acid + Reduced FMN + Oxygen <=> FMN + Sulfite + H2O + Formaldehyde (R10206, EC 1.14.14.34, 1.14.14.5). Catalysed by alkanesulfonate monooxygenase: ssuD.

[Other genes on the map]
BAE_13740: sulfate ABC transporter substrate-binding protein [K23163]
cysT (BAE_13745): sulfate ABC transporter permease subunit CysT [K02046]
cysW (BAE_13750): sulfate ABC transporter permease subunit CysW [K02047]
BAE_13755: sulfate ABC transporter ATP-binding protein [K02045; EC 7.3.2.3]
BAE_12065: aliphatic sulfonate ABC transporter substrate-binding protein [K15553]
BAE_12070: ABC transporter permease [K15554]
BAE_12060: ABC transporter ATP-binding protein [K15555; EC 7.6.2.14]

[Modules complete in this genome]
Cysteine biosynthesis, serine => cysteine (M00021)
Assimilatory sulfate reduction, sulfate => H2S (M00176)
